Dimethylallyl diphosphate biosynthesis in Chryseobacterium oncorhynchi

Class: Isoprenoid biosynthesis. Proteins placed by automatic annotation (unreviewed entries).

Other members. Genes: C1638_008140 (A0A316X1L3)
